Alanine biosynthesis III

Organism: Synechocystis sp. PCC 6803
Source: Plant Reactome R-SPC-1119319; GO: alanine biosynthetic process (GO:0006523)

Inferred computationally, by protein orthology, from the curated rice pathway; names of forms and residue numbers follow that pathway's proteins.

Parent pathway: Amino acid biosynthesis

Steps (the source gives no order):

(1) Conversion of L-Cys to L-Ala
Equation: a protein L-cysteine + L-Cys → L-Ala + a protein-S-sulfanylcysteine
Compartment: mitochondrial matrix
Catalyst: nifS, cysteine desulfurase activity (EC 2.8.1.7)
Where:
  L-Cys = L-cysteine zwitterion
  L-Ala = L-alanine zwitterion

(2) protein L-cysteine+ free L-cysteine->protein-S-sulfanylcysteine+L-alanine plastidic
Equation: a protein L-cysteine + L-Cys → a protein-S-sulfanylcysteine + L-Ala
Compartment: plastid stroma
Catalyst: csd, cysteine desulfurase activity (EC 2.8.1.7)

Genes (2): csd, nifS